Organism: Rhizobium deserti. Proteins placed by automatic annotation (unreviewed entries).

Member: glutathione gamma-glutamate hydrolase (EC 3.4.19.13); gamma-glutamyltransferase (EC 2.3.2.2). Genes: ggt (E2F50_08825, A0A4R5UJG2)
  an S-substituted glutathione + H2O = an S-substituted L-cysteinylglycine + L-glutamate [RHEA:59468]
  glutathione + H2O = L-cysteinylglycine + L-glutamate [RHEA:28807]
  an N-terminal (5-L-glutamyl)-[peptide] + an alpha-amino acid = 5-L-glutamyl amino acid + an N-terminal L-alpha-aminoacyl-[peptide] [RHEA:23904]

Pathway: glutathione metabolism (sulfur metabolism) in Rhizobium deserti.
